Organism: Capsicum annuum
Source: MapMan bin assignment (PLAZA 5.0)

Genes assigned to this bin (1):
- CAN.G644.46

MapMan bin: Cell cycle organisation > mitosis and meiosis > meiotic recombination > meiotic crossover > RTR Holliday junction dissolution complex > non-catalytic accessory component RMI2
Identifier: 13.3.5.5.3.4
Parent bin: Cell cycle organisation > mitosis and meiosis > meiotic recombination > meiotic crossover > RTR Holliday junction dissolution complex
